MapMan bin: Cell cycle organisation > mitosis and meiosis > meiotic recombination > meiotic crossover
Species: Olea europaea
Database: MapMan bin assignment (PLAZA 5.0)
Identifier: 13.3.5.5
Parent bin: Cell cycle organisation > mitosis and meiosis > meiotic recombination
Child terms with annotated genes: Cell cycle organisation > mitosis and meiosis > meiotic recombination > meiotic crossover > class I interference-sensitive crossover pathway (11); Cell cycle organisation > mitosis and meiosis > meiotic recombination > meiotic crossover > class II interference-insensitive crossover pathway (6); Cell cycle organisation > mitosis and meiosis > meiotic recombination > meiotic crossover > RTR Holliday junction dissolution complex (5); Cell cycle organisation > mitosis and meiosis > meiotic recombination > meiotic crossover > FANCM-MHF DNA remodeling complex (2); Cell cycle organisation > mitosis and meiosis > meiotic recombination > meiotic crossover > FIGL1-FLIP meiotic crossover regulator complex (2)

Cell cycle organisation > mitosis and meiosis > meiotic recombination > meiotic crossover > class I interference-sensitive crossover pathway (11):
- Oeu010032.1
- Oeu012757.1
- Oeu012925.3
- Oeu013420.1
- Oeu040860.1
- Oeu045735.2
- Oeu046297.1
- Oeu050672.1
- Oeu056255.1
- Oeu057052.1
- Oeu062583.1

Cell cycle organisation > mitosis and meiosis > meiotic recombination > meiotic crossover > class II interference-insensitive crossover pathway (6):
Oeu001980.1, Oeu005512.2, Oeu006039.1, Oeu006103.1, Oeu038464.1, Oeu059230.1

Cell cycle organisation > mitosis and meiosis > meiotic recombination > meiotic crossover > RTR Holliday junction dissolution complex (5):
- Oeu000616.2
- Oeu030666.2
- Oeu032246.1
- Oeu035529.3
- Oeu050090.2

Cell cycle organisation > mitosis and meiosis > meiotic recombination > meiotic crossover > FANCM-MHF DNA remodeling complex (2):
Oeu009260.1 Oeu021225.1

Cell cycle organisation > mitosis and meiosis > meiotic recombination > meiotic crossover > FIGL1-FLIP meiotic crossover regulator complex (2):
- Oeu011752.1
- Oeu051651.1
